Methane metabolism - Thermodesulfatator indicus
KEGG pathway tid00680
Organism: Thermodesulfatator indicus (Prokaryotes > Bacteria > Thermodesulfobacteriota > Thermodesulfatator)
Projected from a reference pathway through KEGG orthologs, so not all of it need apply to this organism.
Class: Metabolism > Energy metabolism

Methane is metabolized principally by methanotrophs and methanogens in the global carbon cycle. Methanotrophs consume methane as the only source of carbon, while methanogens produce methane as a metabolic byproduct. Methylotrophs, which are microorganisms that can obtain energy for growth by oxidizing one-carbon compounds, such as methanol and methane, are situated between methanotrophs and methanogens. Methanogens can obtain energy for growth by converting a limited number of substrates to methane under anaerobic conditions. Three types of methanogenic pathways are known: CO2 to methane, methanol to methane, and acetate to methane. Methanogens use 2-mercaptoethanesulfonate (CoM; coenzyme M) as the terminal methyl carrier in methanogenesis and have four enzymes for CoM biosynthesis. Coenzyme B-Coenzyme M heterodisulfide reductase (Hdr), requiring for the final reaction steps of methanogenic pathway, is divided into two types: cytoplasmic HdrABC in most methanogens and membrane-bound HdrED in Methanosarcina species. In methanotrophs and methyltrophs methane is oxidized to form formaldehyde, which is at the diverging point for further oxidation to CO2 for energy source and assimilation for biosynthesis. There are three pathways that convert formaldehyde to C2 or C3 compounds: serine pathway, ribulose monophosphate pathway, and xylulose monophosphate pathway. The first two pathways are found in prokaryotes and the third is found in yeast. As a special case of methylotrophs, various amines can be used as carbon sources in trimethylamine metabolism.

[Formaldehyde assimilation, ribulose monophosphate pathway (module M00345, partly present)]
Step 1: D-Ribulose 5-phosphate + Formaldehyde => D-arabino-Hex-3-ulose 6-phosphate. Reaction R05338. No gene is listed for this step.
Step 2: D-arabino-Hex-3-ulose 6-phosphate => D-Fructose 6-phosphate. Reaction R05339. No gene is listed for this step.
Step 3: D-Fructose 6-phosphate => D-Fructose 1,6-bisphosphate. ATP + D-Fructose 6-phosphate <=> ADP + D-Fructose 1,6-bisphosphate (R00756, EC 2.7.1.11). Catalysed by 6-phosphofructokinase 1: Thein_0888.
Step 4: D-Fructose 1,6-bisphosphate <=> D-Glyceraldehyde 3-phosphate. D-Fructose 1,6-bisphosphate <=> Glycerone phosphate + D-Glyceraldehyde 3-phosphate (R01068, EC 4.1.2.13). Catalysed by fructose 1,6-bisphosphate aldolase/phosphatase: Thein_1892; fructose-bisphosphate aldolase, class II: Thein_1559.

[Further reactions]
Glycine => L-Serine. 5,10-Methylenetetrahydrofolate + Glycine + H2O <=> Tetrahydrofolate + L-Serine (R00945, EC 2.1.2.1). Catalysed by glycine hydroxymethyltransferase: Thein_0381.
2-Phospho-D-glycerate <=> Phosphoenolpyruvate. 2-Phospho-D-glycerate <=> Phosphoenolpyruvate + H2O (R00658, EC 4.2.1.11). Catalysed by enolase 1/2/3: Thein_2170.
Phosphoenolpyruvate => Oxaloacetate. Orthophosphate + Oxaloacetate <=> H2O + Phosphoenolpyruvate + CO2 (R00345, EC 4.1.1.31). Catalysed by phosphoenolpyruvate carboxylase: Thein_1767.
Oxaloacetate => (S)-Malate. (S)-Malate + NAD+ <=> Oxaloacetate + NADH + H+ (R00342, EC 1.1.1.37). Catalysed by malate dehydrogenase: Thein_1427.
CO2 => Formylmethanofuran. Formylmethanofuran + 2 Oxidized ferredoxin + H2O <=> Methanofuran + 2 Reduced ferredoxin + CO2 + 2 H+ (R03015, EC 1.2.7.12). Catalysed by formylmethanofuran dehydrogenase subunit E: Thein_0501.
Coenzyme M 7-mercaptoheptanoylthreonine-phosphate heterodisulfide => Coenzyme B + Coenzyme M. Coenzyme B + Coenzyme M + 2 Oxidized ferredoxin <=> Coenzyme M 7-mercaptoheptanoylthreonine-phosphate heterodisulfide + 2 Reduced ferredoxin + 2 H+ (R11931, EC 1.8.7.3). Catalysed by heterodisulfide reductase subunit A2: Thein_1779, Thein_0748, Thein_2189, Thein_2069; heterodisulfide reductase subunit B2: Thein_1781, Thein_0805; heterodisulfide reductase subunit C2: Thein_1780, Thein_0804, Thein_2187.
Coenzyme M 7-mercaptoheptanoylthreonine-phosphate heterodisulfide => Coenzyme B + Coenzyme M. Coenzyme B + Coenzyme M + 2 Coenzyme F420 + 2 Reduced ferredoxin + 2 H+ <=> Coenzyme M 7-mercaptoheptanoylthreonine-phosphate heterodisulfide + 2 Reduced coenzyme F420 + 2 Oxidized ferredoxin (R11928, EC 1.8.98.4). Catalysed by heterodisulfide reductase subunit A2: Thein_1779, Thein_0748, Thein_2189, Thein_2069; heterodisulfide reductase subunit B2: Thein_1781, Thein_0805; heterodisulfide reductase subunit C2: Thein_1780, Thein_0804, Thein_2187.
Coenzyme M 7-mercaptoheptanoylthreonine-phosphate heterodisulfide => Coenzyme B + Coenzyme M. Coenzyme B + Coenzyme M + 2 Reduced ferredoxin + 2 H+ <=> Coenzyme M 7-mercaptoheptanoylthreonine-phosphate heterodisulfide + 2 Oxidized ferredoxin + 2 Hydrogen (R11943, EC 1.8.98.5). Catalysed by heterodisulfide reductase subunit A2: Thein_1779, Thein_0748, Thein_2189, Thein_2069; heterodisulfide reductase subunit B2: Thein_1781, Thein_0805; heterodisulfide reductase subunit C2: Thein_1780, Thein_0804, Thein_2187; F420-non-reducing hydrogenase large subunit: Thein_1784; F420-non-reducing hydrogenase iron-sulfur subunit: Thein_1782, Thein_2186, Thein_2188, Thein_2070; F420-non-reducing hydrogenase small subunit: Thein_1783.
Coenzyme M 7-mercaptoheptanoylthreonine-phosphate heterodisulfide => Coenzyme B + Coenzyme M. Coenzyme B + Coenzyme M + 2 Reduced ferredoxin + 2 CO2 + 2 H+ <=> Coenzyme M 7-mercaptoheptanoylthreonine-phosphate heterodisulfide + 2 Oxidized ferredoxin + 2 Formate (R11944, EC 1.8.98.6). Catalysed by formate dehydrogenase (coenzyme F420) beta subunit: Thein_2071; heterodisulfide reductase subunit A2: Thein_1779, Thein_0748, Thein_2189, Thein_2069; heterodisulfide reductase subunit B2: Thein_1781, Thein_0805; heterodisulfide reductase subunit C2: Thein_1780, Thein_0804, Thein_2187; F420-non-reducing hydrogenase iron-sulfur subunit: Thein_1782, Thein_2186, Thein_2188, Thein_2070.
Acetate <=> Acetyl-CoA. ATP + Acetate + CoA <=> AMP + Diphosphate + Acetyl-CoA (R00235, EC 6.2.1.1). Catalysed by acetyl-CoA synthetase: Thein_1244, Thein_0153.
Acetyl-CoA => 5-Methyl-5,6,7,8-tetrahydromethanopterin. Acetyl-CoA + 5,6,7,8-Tetrahydromethanopterin <=> CoA + 5-Methyl-5,6,7,8-tetrahydromethanopterin + CO (R09096). Catalysed by acetyl-CoA decarbonylase/synthase, CODH/ACS complex subunit gamma: Thein_2182.
(2R)-O-Phospho-3-sulfolactate => (2R)-3-Sulfolactate. (2R)-O-Phospho-3-sulfolactate + H2O <=> (2R)-3-Sulfolactate + Orthophosphate (R05789, EC 3.1.3.71). Catalysed by 2-phosphosulfolactate phosphatase: Thein_0834.
(2R)-3-Sulfolactate => 3-Sulfopyruvate. (2R)-3-Sulfolactate + NAD+ <=> 3-Sulfopyruvate + NADH + H+ (R07136, EC 1.1.1.37). Catalysed by malate dehydrogenase: Thein_1427.
D-Fructose 1,6-bisphosphate => D-Fructose 6-phosphate. D-Fructose 1,6-bisphosphate + H2O <=> D-Fructose 6-phosphate + Orthophosphate (R00762, EC 3.1.3.11). Catalysed by fructose 1,6-bisphosphate aldolase/phosphatase: Thein_1892.
3-Phospho-D-glycerate => 3-Phosphonooxypyruvate. 3-Phospho-D-glycerate + NAD+ <=> 3-Phosphonooxypyruvate + NADH + H+ (R01513, EC 1.1.1.95). Catalysed by D-3-phosphoglycerate dehydrogenase / 2-oxoglutarate reductase: Thein_0855.
CO2 <=> CO. CO + H2O + 2 Oxidized ferredoxin <=> CO2 + 2 Reduced ferredoxin + 2 H+ (R07157, EC 1.2.7.4). Catalysed by anaerobic carbon-monoxide dehydrogenase catalytic subunit: Thein_1422, Thein_2190.
CO => Acetyl-CoA. Acetyl-CoA + Tetrahydrosarcinapterin <=> CoA + 5-Methyl-H4SPT + CO (R10219). Catalysed by acetyl-CoA decarbonylase/synthase, CODH/ACS complex subunit gamma: Thein_2182.
L-Serine => 5,10-Methylenetetrahydromethanopterin. L-Serine + 5,6,7,8-Tetrahydromethanopterin <=> 5,10-Methylenetetrahydromethanopterin + Glycine + H2O (R09099, EC 2.1.2.1). Catalysed by glycine hydroxymethyltransferase: Thein_0381.
2-Phospho-D-glycerate <=> 3-Phospho-D-glycerate (R01518, EC 5.4.2.12). Catalysed by 2,3-bisphosphoglycerate-independent phosphoglycerate mutase: Thein_1014; 2,3-bisphosphoglycerate-independent phosphoglycerate mutase: Thein_0200, Thein_2014.
Formate => CO2. Formate + NAD+ <=> H+ + CO2 + NADH (R00519, EC 1.17.1.9). Catalysed by formate dehydrogenase major subunit: Thein_1821, Thein_2177; formate dehydrogenase iron-sulfur subunit: Thein_1820; formate dehydrogenase subunit gamma: Thein_0496, Thein_1819.
Formate => CO2. Formate + Coenzyme F420 <=> CO2 + Reduced coenzyme F420 (R10797, EC 1.17.98.3). Catalysed by formate dehydrogenase (coenzyme F420) beta subunit: Thein_2071.
Formylmethanofuran => Formate. Formylmethanofuran + H2O <=> Formate + Methanofuran (R08060, EC 1.2.7.12). Catalysed by formylmethanofuran dehydrogenase subunit E: Thein_0501.
Acetyl-CoA => Pyruvate. 2 Reduced ferredoxin + Acetyl-CoA + CO2 + 2 H+ <=> 2 Oxidized ferredoxin + Pyruvate + CoA (R01196, EC 1.2.7.1). Catalysed by pyruvate ferredoxin oxidoreductase alpha subunit: Thein_1420; pyruvate ferredoxin oxidoreductase beta subunit: Thein_1421; pyruvate ferredoxin oxidoreductase delta subunit: Thein_1419; pyruvate ferredoxin oxidoreductase gamma subunit: Thein_1418.
Pyruvate => Phosphoenolpyruvate. ATP + Pyruvate + H2O <=> AMP + Phosphoenolpyruvate + Orthophosphate (R00199, EC 2.7.9.2). Catalysed by pyruvate, water dikinase: Thein_0024, Thein_2065.
Coenzyme F420 => Reduced coenzyme F420. Coenzyme F420 + Hydrogen <=> Reduced coenzyme F420 (R03025, EC 1.12.98.1). Catalysed by coenzyme F420 hydrogenase subunit beta: Thein_1778.

[Compounds on the reference map, across all species]
CO2; Pyruvate; Acetyl-CoA; Acetate; Oxaloacetate; Glycine; Glyoxylate; Formate; L-Serine; Formaldehyde; Phosphoenolpyruvate; L-Tyrosine; D-Fructose 6-phosphate; Tetrahydrofolate; Glycerone phosphate; D-Glyceraldehyde 3-phosphate; Methanol; 5,10-Methylenetetrahydrofolate; (S)-Malate; Hydroxypyruvate; Glycerone; 3-Phospho-D-glycerate; D-Ribulose 5-phosphate; Methylamine; Acetyl phosphate; D-Xylulose 5-phosphate; CO; D-Glycerate; 2-Oxoadipate; D-Fructose 1,6-bisphosphate; Tyramine; Dimethylamine; Trimethylamine; Sulfoacetaldehyde; 2-Phospho-D-glycerate; Methanofuran; Coenzyme F420; Formylmethanofuran; O-Phospho-L-serine; S-Formylglutathione; N-Methyl-L-glutamate; Reduced coenzyme F420; Trimethylamine N-oxide; 5,6,7,8-Tetrahydromethanopterin; 5-Formyl-5,6,7,8-tetrahydromethanopterin; Methane; 3-Phosphonooxypyruvate; Coenzyme M; 2-(Methylthio)ethanesulfonate; 5,10-Methenyltetrahydromethanopterin; L-Malyl-CoA; 5,10-Methylenetetrahydromethanopterin; 5-Methyl-5,6,7,8-tetrahydromethanopterin; Coenzyme B; 5-Amino-6-(1-D-ribitylamino)uracil; Coenzyme M 7-mercaptoheptanoylthreonine-phosphate heterodisulfide; 3-Sulfopyruvate; D-arabino-Hex-3-ulose 6-phosphate; (2R)-O-Phospho-3-sulfolactate; (2R)-3-Sulfolactate; S-(Hydroxymethyl)glutathione; (R)-(Homo)2-citrate; 2-Oxopimelate; 2-Oxosuberate; 7-Oxoheptanoic acid; 7-Mercaptoheptanoic acid; 7-Mercaptoheptanoylthreonine; (-)-threo-Iso(homo)2-citrate; (R)-(Homo)3-citrate; (-)-threo-Iso(homo)3-citrate; 5-Methyl-H4SPT; Tetrahydrosarcinapterin; Coenzyme F420-3; Coenzyme F420-1; Coenzyme F420-0; 7,8-Didemethyl-8-hydroxy-5-deazariboflavin; (2S)-Lactyl-2-diphospho-5'-guanosine; (2S)-2-Phospholactate; cis-(Homo)2-aconitate; cis-(Homo)3-aconitate; gamma-Glutamyltyramine; (5-Formylfuran-3-yl)methyl phosphate; [5-(Aminomethyl)furan-3-yl]methyl phosphate; [5-(Aminomethyl)furan-3-yl]methyl diphosphate; (4-{4-[2-(gamma-L-Glutamylamino)ethyl]phenoxymethyl}furan-2-yl)methanamine; 5-Amino-5-(4-hydroxybenzyl)-6-(D-ribitylimino)-5,6-dihydrouracil; Dehydro coenzyme F420-0; Enolpyruvoyl-2-diphospho-5'-guanosine

[Related pathways]
Glycolysis / Gluconeogenesis; Pentose phosphate pathway; Glycine, serine and threonine metabolism; Lysine biosynthesis; Glyoxylate and dicarboxylate metabolism; Other carbon fixation pathways; Riboflavin metabolism; Folate biosynthesis; Nitrogen metabolism; Sulfur metabolism
